Pantothenate and CoA biosynthesis - Blautia massiliensis
KEGG pathway bmas00770
Organism: Blautia massiliensis (Prokaryotes > Bacteria > Clostridia > Blautia)
Derived from the reference map by orthology, which does not show that the pathway is active here.
Class: Metabolism > Metabolism of cofactors and vitamins

Coenzyme A biosynthesis, pantothenate => CoA (module M00120, complete in this genome)
1) Pantothenate => D-4'-Phosphopantothenate. ATP + Pantothenate <=> ADP + D-4'-Phosphopantothenate (R03018, EC 2.7.1.33). Catalysed by type III pantothenate kinase: LK422_09285.
2) D-4'-Phosphopantothenate => (R)-4'-Phosphopantothenoyl-L-cysteine. CTP + D-4'-Phosphopantothenate + L-Cysteine <=> CMP + Diphosphate + (R)-4'-Phosphopantothenoyl-L-cysteine (R04231, EC 6.3.2.5). Catalysed by phosphopantothenoylcysteine decarboxylase / phosphopantothenate---cysteine ligase: coaBC (LK422_09295).
3) (R)-4'-Phosphopantothenoyl-L-cysteine => Pantetheine 4'-phosphate. (R)-4'-Phosphopantothenoyl-L-cysteine <=> Pantetheine 4'-phosphate + CO2 (R03269, EC 4.1.1.36). Catalysed by phosphopantothenoylcysteine decarboxylase / phosphopantothenate---cysteine ligase: coaBC.
4) Pantetheine 4'-phosphate <=> Dephospho-CoA. ATP + Pantetheine 4'-phosphate <=> Diphosphate + Dephospho-CoA (R03035, EC 2.7.7.3). Catalysed by pantetheine-phosphate adenylyltransferase: coaD (LK422_08650).
5) Dephospho-CoA => CoA. ATP + Dephospho-CoA <=> ADP + CoA (R00130, EC 2.7.1.24). Catalysed by dephospho-CoA kinase: coaE (LK422_06475).

Pantothenate biosynthesis, valine/L-aspartate => pantothenate (module M00119, partly present)
1) L-Valine <=> 3-Methyl-2-oxobutanoic acid. L-Valine + 2-Oxoglutarate <=> 3-Methyl-2-oxobutanoic acid + L-Glutamate (R01214, EC 2.6.1.42). Catalysed by branched-chain amino acid aminotransferase: LK422_11770.
2) 3-Methyl-2-oxobutanoic acid => 2-Dehydropantoate. Reaction R01226. No gene is listed for this step.
3) 2-Dehydropantoate <=> (R)-Pantoate. (R)-Pantoate + NADP+ <=> 2-Dehydropantoate + NADPH + H+ (R02472, EC 1.1.1.169). Catalysed by 2-dehydropantoate 2-reductase: LK422_12005, LK422_15630.
4) New starting compound: L-Aspartate => beta-Alanine. L-Aspartate <=> beta-Alanine + CO2 (R00489, EC 4.1.1.11). Catalysed by aspartate 1-decarboxylase: LK422_14860.
5) (R)-Pantoate + beta-Alanine => Pantothenate. ATP + (R)-Pantoate + beta-Alanine <=> AMP + Diphosphate + Pantothenate (R02473, EC 6.3.2.1). Catalysed by pantoate--beta-alanine ligase: panC (LK422_14855).

Further reactions
3-Aminopropanal => beta-Alanine. 3-Aminopropanal + NAD+ + H2O <=> beta-Alanine + NADH + H+ (R00904, EC 1.2.1.3). Catalysed by aldehyde dehydrogenase (NAD+): LK422_03805.
Pyruvate => (S)-2-Acetolactate. (S)-2-Acetolactate + CO2 <=> 2 Pyruvate (R00226, EC 2.2.1.6). Catalysed by acetolactate synthase I/II/III large subunit: LK422_00140, ilvB (LK422_04700), ilvB (LK422_14095); acetolactate synthase I/III small subunit: ilvN (LK422_06015), ilvN (LK422_14100).
(S)-2-Acetolactate => (R)-2,3-Dihydroxy-3-methylbutanoate. (R)-2,3-Dihydroxy-3-methylbutanoate + NADP+ <=> (S)-2-Acetolactate + NADPH + H+ (R04439, EC 1.1.1.86). Catalysed by ketol-acid reductoisomerase: ilvC (LK422_06020).
(R)-2,3-Dihydroxy-3-methylbutanoate => 3-Methyl-2-oxobutanoic acid. (R)-2,3-Dihydroxy-3-methylbutanoate <=> 3-Methyl-2-oxobutanoic acid + H2O (R04441, EC 4.2.1.9). Catalysed by dihydroxy-acid dehydratase: ilvD (LK422_04695), LK422_13210, ilvD (LK422_16105).
Pantetheine => Pantetheine 4'-phosphate. ATP + Pantetheine <=> ADP + Pantetheine 4'-phosphate (R02971, EC 2.7.1.33). Catalysed by type III pantothenate kinase: LK422_09285.
N-((R)-Pantothenoyl)-L-cysteine => (R)-4'-Phosphopantothenoyl-L-cysteine. ATP + N-((R)-Pantothenoyl)-L-cysteine <=> ADP + (R)-4'-Phosphopantothenoyl-L-cysteine (R04391, EC 2.7.1.33). Catalysed by type III pantothenate kinase: LK422_09285.

Modules complete in this genome
Valine/isoleucine biosynthesis, pyruvate => valine / 2-oxobutanoate => isoleucine (M00019)
Coenzyme A biosynthesis, pantothenate => CoA (M00120)
